Methylglyoxal degradation in Cribrihabitans marinus

Class: Secondary metabolite metabolism. Proteins placed by automatic annotation (unreviewed entries).

Sub-pathway: (R)-lactate from methylglyoxal
Step 2 of 2: hydroxyacylglutathione hydrolase (EC 3.1.2.6). Genes: gloB (SAMN05444007_10621, A0A1H7AFI1)
  an S-(2-hydroxyacyl)glutathione + H2O = a 2-hydroxy carboxylate + glutathione + H(+) [RHEA:21864]
